Organism: Egretta garzetta. Proteins placed by automatic annotation (unreviewed entries).

Member: sphingomyelin phosphodiesterase (EC 3.1.4.12). Genes: Z169_06036 (A0A091JI76)
  a sphingomyelin + H2O = phosphocholine + an N-acylsphing-4-enine + H(+) [RHEA:19253]
  an N-(acyl)-sphingosylphosphocholine + H2O = an N-acyl-sphingoid base + phosphocholine + H(+) [RHEA:45300]
  1-hexadecanoyl-sn-glycero-3-phosphocholine + H2O = 1-hexadecanoyl-sn-glycerol + phosphocholine + H(+) [RHEA:41119]
  1-O-octadecyl-sn-glycero-3-phosphocholine + H2O = 1-O-octadecyl-sn-glycerol + phosphocholine + H(+) [RHEA:39923]
  a sphingosylphosphocholine + H2O = a sphingoid base + phosphocholine + H(+) [RHEA:45296]
  N-(hexadecanoyl)-sphing-4-enine-1-phosphocholine + H2O = N-hexadecanoylsphing-4-enine + phosphocholine + H(+) [RHEA:45644]
  N-(15Z-tetracosenoyl)sphing-4-enine-1-phosphocholine + H2O = N-(15Z-tetracosenoyl)-sphing-4-enine + phosphocholine + H(+) [RHEA:45320]
  N-(tetracosanoyl)-sphing-4-enine-1-phosphocholine + H2O = N-tetracosanoyl-sphing-4-enine + phosphocholine + H(+) [RHEA:45324]
Member: ceramidase (EC 3.5.1.23). Genes: Z169_07752 (A0A091J4C9), Z169_03373 (A0A091JZP3)
  an N-acylsphing-4-enine + H2O = sphing-4-enine + a fatty acid [RHEA:20856]
  N-(9Z-octadecenoyl)-sphing-4-enine + H2O = sphing-4-enine + (9Z)-octadecenoate [RHEA:41299]
  an N-acylsphinganine + H2O = sphinganine + a fatty acid [RHEA:33551]
Member. Genes: Z169_08475 (A0A091J601), Z169_02820 (A0A091JCX2), Z169_12930 (A0A091JHL5), Z169_07378 (A0A091JLV8)
  sphinganine + octadecanoyl-CoA = N-(octadecanoyl)-sphinganine + CoA + H(+) [RHEA:36547]
Member. Genes: Z169_04714 (A0A091IZK0)
  N-(9Z-octadecenoyl)-sphing-4-enine + UDP-alpha-D-xylose = beta-D-xylosyl-(1<->1')-N-(9Z-octadecenoyl)-sphing-4-enine + UDP + H(+) [RHEA:70247]
  UDP-alpha-D-xylose + an N-acylsphing-4-enine = a beta-D-xylosyl-(1<->1')-N-acylsphing-4-enine + UDP + H(+) [RHEA:70243]
Other members. Genes: Z169_03343 (A0A091IVF7)

Pathway: sphingolipid metabolism (lipid metabolism) in Egretta garzetta.
